Mycolic acid biosynthesis in Streptomyces asoensis

Class: Lipid metabolism. Proteins placed by automatic annotation (unreviewed entries).

Member: enoyl-[acyl-carrier-protein] reductase (NADH) (EC 1.3.1.9). Genes: fabI (G9272_11320, A0A6M4WL49)
  a 2,3-saturated acyl-[ACP] + NAD(+) = a (2E)-enoyl-[ACP] + NADH + H(+) [RHEA:10240]
